Organism: Punica granatum
Source: MapMan bin assignment (PLAZA 5.0)

Genes assigned to this bin (3):
- PGR004G0722
- PGR031G0099
- PGR142G3976

MapMan bin: Photosynthesis > photorespiration > glycine decarboxylase complex > lipoamide-containing component H-protein
Identifier: 1.3.4.4
Parent bin: Photosynthesis > photorespiration > glycine decarboxylase complex
